GMP biosynthesis in Streptomyces himastatinicus ATCC 53653

Class: Purine metabolism. Proteins placed by automatic annotation (unreviewed entries).

Sub-pathway: GMP from XMP (L-Gln route)
Step 1 of 1: GMP synthase (glutamine-hydrolyzing) (EC 6.3.5.2). Genes: guaA (SSOG_04982, D9WEQ3)
  XMP + L-glutamine + ATP + H2O = GMP + L-glutamate + AMP + diphosphate + 2 H(+) [RHEA:11680]
